Hydrogen sulfide biosynthesis in Athelia psychrophila

Class: Sulfur metabolism. Proteins placed by automatic annotation (unreviewed entries).

Sub-pathway: sulfite from sulfate
Step 1 of 3: sulfate adenylyltransferase (EC 2.7.7.4); adenylyl-sulfate kinase (EC 2.7.1.25). Genes: MET3 (FIBSPDRAFT_924164, A0A166XFV0)
  sulfate + ATP + H(+) = adenosine 5'-phosphosulfate + diphosphate [RHEA:18133]
  adenosine 5'-phosphosulfate + ATP = 3'-phosphoadenylyl sulfate + ADP + H(+) [RHEA:24152]
Step 2 of 3: adenylyl-sulfate kinase (EC 2.7.1.25). Genes: FIBSPDRAFT_772307 (A0A166XAG7)
  adenosine 5'-phosphosulfate + ATP = 3'-phosphoadenylyl sulfate + ADP + H(+) [RHEA:24152]
